MapMan bin: Cell wall organisation > cutin and suberin > export > wax lipid exporter (CER5)
Species: Lactuca sativa
Database: MapMan bin assignment (PLAZA 5.0)
Identifier: 21.9.4.2
Parent bin: Cell wall organisation > cutin and suberin > export

Genes assigned to this bin (3):
- Lsat_1_v5_gn_6_25701
- Lsat_1_v5_gn_2_31341
- Lsat_1_v5_gn_6_25741
